Galactose metabolism in Sulfurovum lithotrophicum

Class: Carbohydrate metabolism. Proteins placed by automatic annotation (unreviewed entries).

Member: UDP-glucose 4-epimerase (EC 5.1.3.2). Genes: YH65_02405 (A0A7U4RQ10)
  UDP-alpha-D-glucose = UDP-alpha-D-galactose [RHEA:22168]
